MapMan bin: Chromatin organisation > post-translational histone modification > histone lysine methylation > class-III histone methyltransferase (Trithorax)
Species: Glycine max
Database: MapMan bin assignment (PLAZA 5.0)
Identifier: 12.3.3.4
Parent bin: Chromatin organisation > post-translational histone modification > histone lysine methylation

Genes assigned to this bin (16):
LOC100775276, LOC100776205, LOC100781921, LOC100785063, LOC100793624, LOC100797346, LOC100801270, LOC100803651, LOC100804519, LOC100805708, LOC100806034, LOC100808761, LOC100811337, LOC100811960, LOC100812233, LOC100815409
